Pathway: Glyoxylate and dicarboxylate metabolism - Candidatus Kinetoplastidibacterium crithidiae TCC036E
KEGG pathway kct00630
Organism: Candidatus Kinetoplastidibacterium crithidiae TCC036E (Prokaryotes > Bacteria > Betaproteobacteria > Kinetoplastidibacterium)
Genes are placed on KEGG's reference pathway by orthology. The organism may not use every step.
Class: Metabolism > Carbohydrate metabolism

Reactions:
  2-Phosphoglycolate => Glycolate. 2-Phosphoglycolate + H2O <=> Glycolate + Orthophosphate (R01334, EC 3.1.3.18). Catalysed by phosphoglycolate phosphatase: CDEE_0260.
  Glycine => L-Serine. 5,10-Methylenetetrahydrofolate + Glycine + H2O <=> Tetrahydrofolate + L-Serine (R00945, EC 2.1.2.1). Catalysed by glycine hydroxymethyltransferase: CDEE_0031.
  Glycine => Ammonia. Glycine + Tetrahydrofolate + NAD+ <=> 5,10-Methylenetetrahydrofolate + Ammonia + CO2 + NADH + H+ (R01221, EC 1.4.1.27). Catalysed by dihydrolipoyl dehydrogenase: CDEE_0724, CDEE_0556.
  Acetate => Acetyl-CoA. ATP + Acetate + CoA <=> AMP + Diphosphate + Acetyl-CoA (R00235, EC 6.2.1.1). Catalysed by acetyl-CoA synthetase: CDEE_0738.
